One subsystem of AGORA2 Lactobacillus lindneri DSM 20690 JCM 11027, a genome-scale metabolic model of Lactobacillus lindneri DSM 20690 JCM 11027, version 2.01: 106 reactions and 112 genes.
Reactions are grouped by the subsystem they have in other AGORA2 strains.

1. Demand for ATP, Cytosolic
   ATP + H2O -> ADP + H+ + phosphate  (cytoplasm)

2. DNA replication
   -> DNA replication  (cytoplasm)
   Genes: BHU33_RS05305 and unknown gene and BHU33_RS04675 and BHU33_RS05330 and BHU33_RS02015 and BHU33_RS02630 and BHU33_RS01730 and unknown gene and (BHU33_RS02310 or BHU33_RS02085) and BHU33_RS01965 and BHU33_RS02060 and BHU33_RS00255 and BHU33_RS05325 and BHU33_RS01940 and BHU33_RS01945 and BHU33_RS05340 and BHU33_RS00220 and BHU33_RS01665 and BHU33_RS05310 and BHU33_RS02055 and BHU33_RS02110 and BHU33_RS04670 and BHU33_RS01405

3. Protein biosynthesis
   -> Protein biosynthesis  (cytoplasm)
   Genes: BHU33_RS01750 and BHU33_RS04565 and BHU33_RS02180 and BHU33_RS05355 and unknown gene and BHU33_RS04685 and BHU33_RS01670 and BHU33_RS04465 and BHU33_RS00110 and BHU33_RS04595 and BHU33_RS04525 and BHU33_RS04510 and BHU33_RS04550 and BHU33_RS07020 and BHU33_RS04540 and BHU33_RS04505 and BHU33_RS00885 and BHU33_RS04475 and BHU33_RS07050 and BHU33_RS04585 and BHU33_RS04480 and BHU33_RS04690 and BHU33_RS01410 and BHU33_RS03355 and BHU33_RS02625 and BHU33_RS06590 and BHU33_RS05300 and BHU33_RS04605 and BHU33_RS04590 and BHU33_RS01020 and BHU33_RS02115 and BHU33_RS02355 and BHU33_RS04285 and BHU33_RS02120 and BHU33_RS04555 and BHU33_RS04450 and BHU33_RS05345 and BHU33_RS01420 and BHU33_RS01540 and BHU33_RS05335 and BHU33_RS04495 and BHU33_RS02455 and BHU33_RS01425 and BHU33_RS04485 and BHU33_RS01515 and BHU33_RS01695 and BHU33_RS04470 and BHU33_RS04520 and BHU33_RS00560 and BHU33_RS04515 and BHU33_RS01520 and BHU33_RS00160 and BHU33_RS01590 and BHU33_RS04630 and BHU33_RS01475 and BHU33_RS00105 and BHU33_RS02620 and BHU33_RS04490 and BHU33_RS06840 and BHU33_RS04695 and BHU33_RS04500 and BHU33_RS04455 and BHU33_RS01600 and BHU33_RS04560 and BHU33_RS06940 and BHU33_RS06865 and BHU33_RS00155 and BHU33_RS01770 and BHU33_RS04545 and BHU33_RS05875 and BHU33_RS02155 and BHU33_RS04530 and (BHU33_RS00650 or BHU33_RS04535) and BHU33_RS00910 and BHU33_RS00165 and BHU33_RS01305 and BHU33_RS04635

4. RNA transcription
   -> RNA transcription  (cytoplasm)
   Genes: unknown gene and BHU33_RS04600 and BHU33_RS01765 and BHU33_RS05395 and BHU33_RS04435 and BHU33_RS01725 and BHU33_RS05390 and BHU33_RS02005 and (BHU33_RS03200 or BHU33_RS04430 or BHU33_RS07215) and BHU33_RS05295 and BHU33_RS02300 and BHU33_RS02105 and unknown gene

Boundary reactions, cytoplasm, leaves the system: 4-Hydroxy-benzyl alcohol; 5-deoxyribose; L-homocysteine.

Boundary reactions, extracellular, both ways: 1,2-Diacyl-sn-glycerol (dioctadecanoyl, n-C18:0); meso-2,6-Diaminoheptanedioate; 4-hydroxybenzoate; Acetate; Acetaldehyde; D-alanine; L-alanyl-L-aspartate; L-alanyl-L-glutamine; L-alanyl-L-glutamate; L-alanylglycine; L-alanyl-L-histidine; L-alanyl-L-leucine; L-alanyl-L-threonine; Allantoin; L-arginine; Arsenobetaine; L-asparagine; arsenite; arsenate; calcium(2+); Cadmium; L-cysteinylglycine; Chloride; Carbon dioxide; Co2+; cytosine; crotonobetaine; Cu2+; Diacetyl; Ethanol; Fe2+; Fe3+; Folate; gamma-butyrobetaine; D-glucose; D-gluconate; L-glutamine; L-glutamate; Glycine; Glycyl-L-asparagine; Glycyl-L-aspartate; glycine betaine; Gly-Cys; Glycyl-L-glutamine; Glycyl-L-glutamate; Glycylleucine; Glycyl-L-methionine; Glycylphenylalanine; Glycylproline; Glycyl-L-tyrosine; proton; Water; Hg2+; L-histidine; Hypoxanthine; L-isoleucine; potassium; D-lactate; L-lactate; L-leucine; L-lysine; Maltose; D-Methionine; L-methionine; L-methionyl-L-alanine; L-methionine-R-sulfoxide; L-Methionine Sulfoxide; magnesium; Mn2+; Menaquinone 7; Sodium; Nicotinate; Ammonium; O2; Ornithine; Lead; L-phenylalanine; Protoheme; hydrogenphosphate; (R)-Pantothenate; L-proline; Putrescine; D-ribose; Riboflavin; D-serine; L-serine; Siroheme; sulfate; Spermidine; Succinate; Thiamin; L-threonine; L-tryptophan; L-tyrosine; uracil; L-valine; Zinc.

Boundary reactions, cytoplasm, both ways: Produced biomass; Peptidoglycan polymer (n-1 subunits).

Genes: BHU33_RS05305, BHU33_RS04675, BHU33_RS05330, BHU33_RS02015, BHU33_RS02630, BHU33_RS01730, BHU33_RS02310, BHU33_RS02085, BHU33_RS01965, BHU33_RS02060, BHU33_RS00255, BHU33_RS05325, BHU33_RS01940, BHU33_RS01945, BHU33_RS05340, BHU33_RS00220, BHU33_RS01665, BHU33_RS05310, BHU33_RS02055, BHU33_RS02110, BHU33_RS04670, BHU33_RS01405, BHU33_RS01750, BHU33_RS04565, BHU33_RS02180, BHU33_RS05355, BHU33_RS04685, BHU33_RS01670, BHU33_RS04465, BHU33_RS00110, BHU33_RS04595, BHU33_RS04525, BHU33_RS04510, BHU33_RS04550, BHU33_RS07020, BHU33_RS04540, BHU33_RS04505, BHU33_RS00885, BHU33_RS04475, BHU33_RS07050, BHU33_RS04585, BHU33_RS04480, BHU33_RS04690, BHU33_RS01410, BHU33_RS03355, BHU33_RS02625, BHU33_RS06590, BHU33_RS05300, BHU33_RS04605, BHU33_RS04590, BHU33_RS01020, BHU33_RS02115, BHU33_RS02355, BHU33_RS04285, BHU33_RS02120, BHU33_RS04555, BHU33_RS04450, BHU33_RS05345, BHU33_RS01420, BHU33_RS01540, BHU33_RS05335, BHU33_RS04495, BHU33_RS02455, BHU33_RS01425, BHU33_RS04485, BHU33_RS01515, BHU33_RS01695, BHU33_RS04470, BHU33_RS04520, BHU33_RS00560, BHU33_RS04515, BHU33_RS01520, BHU33_RS00160, BHU33_RS01590, BHU33_RS04630, BHU33_RS01475, BHU33_RS00105, BHU33_RS02620, BHU33_RS04490, BHU33_RS06840, BHU33_RS04695, BHU33_RS04500, BHU33_RS04455, BHU33_RS01600, BHU33_RS04560, BHU33_RS06940, BHU33_RS06865, BHU33_RS00155, BHU33_RS01770, BHU33_RS04545, BHU33_RS05875, BHU33_RS02155, BHU33_RS04530, BHU33_RS00650, BHU33_RS04535, BHU33_RS00910, BHU33_RS00165, BHU33_RS01305, BHU33_RS04635, BHU33_RS04600, BHU33_RS01765, BHU33_RS05395, BHU33_RS04435, BHU33_RS01725, BHU33_RS05390, BHU33_RS02005, BHU33_RS03200, BHU33_RS04430, BHU33_RS07215, BHU33_RS05295, BHU33_RS02300, BHU33_RS02105

Subsystem: Exchange/demand reaction